A KEGG organism pathway
Organism: Pseudarthrobacter quantipunctorum (Prokaryotes > Bacteria > Actinomycetota > Pseudarthrobacter)
Derived from the reference map by orthology, which does not show that the pathway is active here.
Only part of this genome's gene assignments is listed here.

[Reactions]
* (2E)-5-Methylhexa-2,4-dienoyl-CoA => 3-Hydroxy-5-methylhex-4-enoyl-CoA. (2E)-5-Methylhexa-2,4-dienoyl-CoA + H2O <=> 3-Hydroxy-5-methylhex-4-enoyl-CoA (R08093, EC 4.2.1.17). Catalysed by enoyl-CoA hydratase: WHH00_16050.
* cis-2-Methyl-5-isopropylhexa-2,5-dienoyl-CoA => 3-Hydroxy-2,6-dimethyl-5-methylene-heptanoyl-CoA. cis-2-Methyl-5-isopropylhexa-2,5-dienoyl-CoA + H2O <=> 3-Hydroxy-2,6-dimethyl-5-methylene-heptanoyl-CoA (R06411, EC 4.2.1.17). Catalysed by enoyl-CoA hydratase: WHH00_16050.
* trans-2-Methyl-5-isopropylhexa-2,5-dienoyl-CoA => 3-Hydroxy-2,6-dimethyl-5-methylene-heptanoyl-CoA. trans-2-Methyl-5-isopropylhexa-2,5-dienoyl-CoA + H2O <=> 3-Hydroxy-2,6-dimethyl-5-methylene-heptanoyl-CoA (R06412, EC 4.2.1.17). Catalysed by enoyl-CoA hydratase: WHH00_16050.
* Links (R)-(+)-Citronellal and Citronellate. (R)-(+)-Citronellal + NAD+ + H2O <=> Citronellate + NADH + H+ (R08087, EC 1.2.1.-). Catalysed by citronellol/citronellal dehydrogenase: WHH00_12405.
* Links (S)-(-)-Citronellal and Citronellate. (S)-(-)-Citronellal + NAD+ + H2O <=> Citronellate + NADH + H+ (R08096, EC 1.2.1.-). Catalysed by citronellol/citronellal dehydrogenase: WHH00_12405.
* Links beta-Citronellol and (R)-(+)-Citronellal. beta-Citronellol + NAD+ <=> (R)-(+)-Citronellal + NADH + H+ (R10125, EC 1.1.1.-). Catalysed by citronellol/citronellal dehydrogenase: WHH00_12405.
* Links (-)-Citronellol and (S)-(-)-Citronellal. (-)-Citronellol + NAD+ <=> (S)-(-)-Citronellal + NADH + H+ (R10126, EC 1.1.1.-). Catalysed by citronellol/citronellal dehydrogenase: WHH00_12405.

This pathway is Pinene, camphor and geraniol degradation - Pseudarthrobacter quantipunctorum.
KEGG pathway pqa00907
Class: Metabolism > Metabolism of terpenoids and polyketides
